L-kynurenine degradation in Streptomyces diacarni

Class: Amino-acid degradation. Proteins placed by automatic annotation (unreviewed entries).

Sub-pathway: L-alanine and anthranilate from L-kynurenine
Step 1 of 1: kynureninase (EC 3.7.1.3). Genes: kynU (DTL70_13845, A0A367F196)
  3-hydroxy-L-kynurenine + H2O = 3-hydroxyanthranilate + L-alanine + H(+) [RHEA:25143]
  L-kynurenine + H2O = anthranilate + L-alanine + H(+) [RHEA:16813]
